L-leucine biosynthesis in Stenotrophomonas ginsengisoli

Class: Amino-acid biosynthesis. Proteins placed by automatic annotation (unreviewed entries).

Sub-pathway: L-leucine from 3-methyl-2-oxobutanoate
Step 1 of 4: 2-isopropylmalate synthase (EC 2.3.3.13). Genes: leuA (ABB30_03345, A0A0R0D8H2)
  3-methyl-2-oxobutanoate + acetyl-CoA + H2O = (2S)-2-isopropylmalate + CoA + H(+) [RHEA:21524]
Step 2 of 4: 3-isopropylmalate dehydratase (EC 4.2.1.33). Genes: leuC (ABB30_04825, A0A0R0D9G5), leuD (ABB30_04830, A0A0R0DJK6)
  (2R,3S)-3-isopropylmalate = (2S)-2-isopropylmalate [RHEA:32287]
Step 3 of 4: 3-isopropylmalate dehydrogenase (EC 1.1.1.85). Genes: leuB (ABB30_04835, A0A0R0DI11)
  (2R,3S)-3-isopropylmalate + NAD(+) = 4-methyl-2-oxopentanoate + CO2 + NADH [RHEA:32271]
Step 4 of 4: branched-chain-amino-acid transaminase (EC 2.6.1.42). Genes: ABB30_08155 (A0A0R0DES9)
  L-valine + 2-oxoglutarate = 3-methyl-2-oxobutanoate + L-glutamate [RHEA:24813]
  L-isoleucine + 2-oxoglutarate = (S)-3-methyl-2-oxopentanoate + L-glutamate [RHEA:24801]
  L-leucine + 2-oxoglutarate = 4-methyl-2-oxopentanoate + L-glutamate [RHEA:18321]
